Path2Models BMID000000141656: N-Glycan biosynthesis
Organism: Thermococcus sp. AM4
2 reactions and 3 genes.
The model assigns no subsystems; reactions are grouped by the KEGG pathway of their KEGG reaction, so a group may be only a fragment of its pathway. Arrows are two-way because the pipeline did not curate directions.

1. R05976_c, EC 2.4.99.18
   Dolichyl diphosphate + MNXM9288 <-> Protein asparagine + MNXM9308  (intracellular)
   Genes: TAM4_RS10120 or TAM4_RS01290
   KEGG R05976

2. GDPmannose:dolichyl-phosphate O-beta-D-mannosyltransferase, EC 2.4.1.83
   H(+) + GDP-alpha-D-mannose + Dolichyl phosphate <-> Dolichyl phosphate D-mannose + GDP(2-)  (intracellular)
   Genes: TAM4_RS05095
   KEGG R01009

Genes: TAM4_RS10120, TAM4_RS01290, TAM4_RS05095